DNA replication in Thermochromatium tepidum ATCC 43061

Class: Genetic information processing. Proteins placed by automatic annotation (unreviewed entries).

Member: ribonucleoside-diphosphate reductase (EC 1.17.4.1). Genes: E6P07_08705 (A0A6I6EDK4)
  a 2'-deoxyribonucleoside 5'-diphosphate + [thioredoxin]-disulfide + H2O = a ribonucleoside 5'-diphosphate + [thioredoxin]-dithiol [RHEA:23252]
Other members. Genes: E6P07_08670 (A0A6I6E8Q0)
